Removal of superoxide radicals

Organism: Oryza meyeriana var. granulata
Source: Plant Reactome R-OGR-1119403

Inferred computationally, by protein orthology, from the curated rice pathway; names of forms and residue numbers follow that pathway's proteins.

Part of: Reactive oxygen species (ROS) homeostasis

Steps (the source gives no order):

1. Superoxide dismutase cytosol
Reaction: H+ + O2.- -> O2 + H2O2
Compartment: cytosol
Catalysed by: Homologues of copper/zinc superoxide dismutase, superoxide dismutase copper chaperone activity
Where:
  O2.- = superoxide
  Homologues of copper/zinc superoxide dismutase = any of GrLcomp94342_c0_seq2, GrLcomp89487_c0_seq3, GrLcomp94342_c0_seq5, GrLcomp89487_c0_seq1
Follows, from another pathway: RBOHs generate superoxide from oxygen in plasma membrane (in Generation of superoxide radicals)

2. Superoxide dismutase mt
Reaction: H+ + O2.- -> O2 + H2O2
Compartment: mitochondrial matrix
Catalysed by: Homologues of superoxide dismutase [mitochondrion]
Where:
  Homologues of superoxide dismutase = any of GrLcomp60148_c0_seq1, GrLcomp60115_c0_seq1
Follows, from another pathway: RBOHs generate superoxide from oxygen during respiration in the mitochondria (in Generation of superoxide radicals)

3. Superoxide dismutase plastid
Reaction: 2 H+ [plastid stroma] + O2.- [plastid stroma] -> H2O2 [plastid stroma] + O2 [plastid]
Catalysed by: SOD/SODCC [plastid], superoxide dismutase activity (EC 1.15.1.1)
Where:
  SOD/SODCC = any of Homologues of superoxide dismutase, Homologues of copper/zinc superoxide dismutase
Follows, from another pathway: RBOH generate superoxide from oxygen in plastid (in Generation of superoxide radicals)
Leads on, in another pathway, to: Removal of superoxide radicals

Participating genes (51): GrLcomp109450_c0_seq1, GrLcomp109450_c0_seq15, GrLcomp109450_c0_seq16, GrLcomp109450_c0_seq2, GrLcomp109450_c0_seq23, GrLcomp109450_c0_seq26, GrLcomp109450_c0_seq3, GrLcomp109450_c0_seq39, GrLcomp109450_c0_seq40, GrLcomp109450_c0_seq41, GrLcomp109450_c0_seq42, GrLcomp109450_c0_seq62, GrLcomp109450_c0_seq70, GrLcomp109450_c0_seq71, GrLcomp109450_c0_seq74, GrLcomp109848_c0_seq1, GrLcomp109848_c0_seq10, GrLcomp109848_c0_seq11, GrLcomp109848_c0_seq12, GrLcomp109848_c0_seq14, GrLcomp109848_c0_seq19, GrLcomp109848_c0_seq2, GrLcomp109848_c0_seq20, GrLcomp109848_c0_seq22, GrLcomp109848_c0_seq23, GrLcomp109848_c0_seq24, GrLcomp109848_c0_seq25, GrLcomp109848_c0_seq28, GrLcomp109848_c0_seq3, GrLcomp109848_c0_seq30, GrLcomp109848_c0_seq32, GrLcomp109848_c0_seq34, GrLcomp109848_c0_seq36, GrLcomp109848_c0_seq38, GrLcomp109848_c0_seq39, GrLcomp109848_c0_seq4, GrLcomp109848_c0_seq41, GrLcomp109848_c0_seq45, GrLcomp109848_c0_seq5, GrLcomp109848_c0_seq6, GrLcomp109848_c0_seq8, GrLcomp60115_c0_seq1, GrLcomp60148_c0_seq1, GrLcomp68672_c0_seq1, GrLcomp68672_c0_seq2, GrLcomp85340_c0_seq1, GrLcomp85340_c0_seq2, GrLcomp89487_c0_seq1, GrLcomp89487_c0_seq3, GrLcomp94342_c0_seq2, GrLcomp94342_c0_seq5